Protein biosynthesis > organelle machinery > plastidial ribosome > large ribosomal subunit proteome
Triticum aestivum, MapMan bin assignment (PLAZA 5.0)

Identifier: 17.7.2.1
Parent bin: Protein biosynthesis > organelle machinery > plastidial ribosome
Child terms with annotated genes: Protein biosynthesis > organelle machinery > plastidial ribosome > large ribosomal subunit proteome > component psRPL1 (2); Protein biosynthesis > organelle machinery > plastidial ribosome > large ribosomal subunit proteome > component psRPL12 (5); Protein biosynthesis > organelle machinery > plastidial ribosome > large ribosomal subunit proteome > component psRPL13 (3); Protein biosynthesis > organelle machinery > plastidial ribosome > large ribosomal subunit proteome > component psRPL14 (11); Protein biosynthesis > organelle machinery > plastidial ribosome > large ribosomal subunit proteome > component psRPL15 (3); Protein biosynthesis > organelle machinery > plastidial ribosome > large ribosomal subunit proteome > component psRPL16 (4); Protein biosynthesis > organelle machinery > plastidial ribosome > large ribosomal subunit proteome > component psRPL17 (3); Protein biosynthesis > organelle machinery > plastidial ribosome > large ribosomal subunit proteome > component psRPL18 (3); Protein biosynthesis > organelle machinery > plastidial ribosome > large ribosomal subunit proteome > component psRPL19 (3); Protein biosynthesis > organelle machinery > plastidial ribosome > large ribosomal subunit proteome > component psRPL20 (2); Protein biosynthesis > organelle machinery > plastidial ribosome > large ribosomal subunit proteome > component psRPL21 (3); Protein biosynthesis > organelle machinery > plastidial ribosome > large ribosomal subunit proteome > component psRPL22 (10); Protein biosynthesis > organelle machinery > plastidial ribosome > large ribosomal subunit proteome > component psRPL23 (9); Protein biosynthesis > organelle machinery > plastidial ribosome > large ribosomal subunit proteome > component psRPL24 (3); Protein biosynthesis > organelle machinery > plastidial ribosome > large ribosomal subunit proteome > component psRPL27 (3); Protein biosynthesis > organelle machinery > plastidial ribosome > large ribosomal subunit proteome > component psRPL28 (3); Protein biosynthesis > organelle machinery > plastidial ribosome > large ribosomal subunit proteome > component psRPL29 (3); Protein biosynthesis > organelle machinery > plastidial ribosome > large ribosomal subunit proteome > component psRPL31 (3); Protein biosynthesis > organelle machinery > plastidial ribosome > large ribosomal subunit proteome > component psRPL32 (13); Protein biosynthesis > organelle machinery > plastidial ribosome > large ribosomal subunit proteome > component psRPL33 (14); Protein biosynthesis > organelle machinery > plastidial ribosome > large ribosomal subunit proteome > component psRPL34 (3); Protein biosynthesis > organelle machinery > plastidial ribosome > large ribosomal subunit proteome > component psRPL3 (3); Protein biosynthesis > organelle machinery > plastidial ribosome > large ribosomal subunit proteome > component psRPL35 (2); Protein biosynthesis > organelle machinery > plastidial ribosome > large ribosomal subunit proteome > component psPSRP5 (3); Protein biosynthesis > organelle machinery > plastidial ribosome > large ribosomal subunit proteome > component psPSRP6 (3); Protein biosynthesis > organelle machinery > plastidial ribosome > large ribosomal subunit proteome > component psRPL4 (3); Protein biosynthesis > organelle machinery > plastidial ribosome > large ribosomal subunit proteome > component psRPL5 (3); Protein biosynthesis > organelle machinery > plastidial ribosome > large ribosomal subunit proteome > component psRPL6 (4); Protein biosynthesis > organelle machinery > plastidial ribosome > large ribosomal subunit proteome > component psRPL9 (3); Protein biosynthesis > organelle machinery > plastidial ribosome > large ribosomal subunit proteome > component psRPL10 or mtRPL10 (5); Protein biosynthesis > organelle machinery > plastidial ribosome > large ribosomal subunit proteome > component psRPL11 (3)

Protein biosynthesis > organelle machinery > plastidial ribosome > large ribosomal subunit proteome > component psRPL1 (2):
- LOC123130973 (50S ribosomal protein L1, chloroplastic)
- LOC123181866 (50S ribosomal protein L1, chloroplastic)

Protein biosynthesis > organelle machinery > plastidial ribosome > large ribosomal subunit proteome > component psRPL12 (5):
- LOC123068809 (50S ribosomal protein L12, chloroplastic)
- LOC123070280 (50S ribosomal protein L12-1, chloroplastic)
- LOC123078726 (50S ribosomal protein L12-2, chloroplastic)
- LOC123146908 (50S ribosomal protein L12, chloroplastic)
- LOC123183182 (50S ribosomal protein L12, chloroplastic)

Protein biosynthesis > organelle machinery > plastidial ribosome > large ribosomal subunit proteome > component psRPL13 (3):
LOC123061917 LOC123070606 LOC123079012

Protein biosynthesis > organelle machinery > plastidial ribosome > large ribosomal subunit proteome > component psRPL14 (11):
- TraesCS7B03G0840900
- TraesCS1D03G0471700
- rpl14 (ribosomal protein L14)
- TraesCS5D03G0514400
- TraesCS3A03G1003600
- TraesCS2D03G0544500
- TraesCS6A03G0500300
- TraesCS3D03G0109100
- TraesCS6D03G0396500
- TraesCS1A03G1053100
- TraesCS5D03G1001700

Protein biosynthesis > organelle machinery > plastidial ribosome > large ribosomal subunit proteome > component psRPL15 (3):
LOC123092943 LOC123085150 LOC123098216

Protein biosynthesis > organelle machinery > plastidial ribosome > large ribosomal subunit proteome > component psRPL16 (4):
TraesCS1A03G1053200, TraesCS2D03G0544400, TraesCS3D03G0109200, TraesCS6A03G0500400

Protein biosynthesis > organelle machinery > plastidial ribosome > large ribosomal subunit proteome > component psRPL17 (3):
LOC123123430, LOC123105607, LOC123113926

Protein biosynthesis > organelle machinery > plastidial ribosome > large ribosomal subunit proteome > component psRPL18 (3):
LOC123087841 LOC123114075 LOC123123574

Protein biosynthesis > organelle machinery > plastidial ribosome > large ribosomal subunit proteome > component psRPL19 (3):
- LOC123127883 (50S ribosomal protein L19, chloroplastic)
- LOC123144975 (50S ribosomal protein L19, chloroplastic)
- LOC123137753 (50S ribosomal protein L19, chloroplastic)

Protein biosynthesis > organelle machinery > plastidial ribosome > large ribosomal subunit proteome > component psRPL20 (2):
- TraesCS2B03G0822700
- TraesCSU03G0534300

Protein biosynthesis > organelle machinery > plastidial ribosome > large ribosomal subunit proteome > component psRPL21 (3):
- LOC123127406 (50S ribosomal protein L21, chloroplastic)
- LOC123137054 (50S ribosomal protein L21, chloroplastic)
- LOC123144416 (50S ribosomal protein L21, chloroplastic)

Protein biosynthesis > organelle machinery > plastidial ribosome > large ribosomal subunit proteome > component psRPL22 (10):
TraesCS1D03G0472100 TraesCS1D03G0519200 TraesCS3A03G1003200 TraesCS3B03G0450100 TraesCS5A03G1029200 TraesCS5D03G0514100 TraesCS5D03G0736200 TraesCS6D03G0396800 TraesCS7D03G0573600 TraesCSU03G0544100

Protein biosynthesis > organelle machinery > plastidial ribosome > large ribosomal subunit proteome > component psRPL23 (9):
- rpl23
- TraesCS5A03G1029900
- TraesCS2D03G0542700
- TraesCS7B03G1184000
- TraesCS5D03G0779300
- TraesCSU03G0169200
- TraesCS2B03G0862400
- TraesCS7D03G0279400
- TraesCS2A03G0449000

Protein biosynthesis > organelle machinery > plastidial ribosome > large ribosomal subunit proteome > component psRPL24 (3):
LOC123148951 LOC123156051 LOC123164951

Protein biosynthesis > organelle machinery > plastidial ribosome > large ribosomal subunit proteome > component psRPL27 (3):
LOC123072054, LOC123063146, LOC123080339

Protein biosynthesis > organelle machinery > plastidial ribosome > large ribosomal subunit proteome > component psRPL28 (3):
LOC123102343, LOC123183831, LOC123179746

Protein biosynthesis > organelle machinery > plastidial ribosome > large ribosomal subunit proteome > component psRPL29 (3):
LOC123128471, LOC123138354, LOC123145595

Protein biosynthesis > organelle machinery > plastidial ribosome > large ribosomal subunit proteome > component psRPL31 (3):
LOC123061555, LOC123078631, LOC123070188

Protein biosynthesis > organelle machinery > plastidial ribosome > large ribosomal subunit proteome > component psRPL32 (13):
rpl32, TraesCS1A03G0553700, TraesCS1D03G0366900, TraesCS2B03G1082600, TraesCS2D03G1105300, TraesCS3D03G0385800, TraesCS3D03G1100000, TraesCS4A03G0227200, TraesCS5B03G0641300, TraesCS5D03G1007100, TraesCS5D03G1073500, TraesCS7B03G0456200, TraesCSU03G0451100

Protein biosynthesis > organelle machinery > plastidial ribosome > large ribosomal subunit proteome > component psRPL33 (14):
- TraesCS2A03G0180500
- TraesCS7B03G0515600
- TraesCSU03G0344500
- TraesCS5D03G0017500
- TraesCS3B03G0447700
- TraesCS2D03G0626800
- rpl33 (ribosomal protein L33)
- TraesCS1D03G1000300
- TraesCSU03G0508200
- TraesCS5D03G0846900
- TraesCS6D03G0763400
- TraesCS4D03G0073900
- TraesCS1D03G0440100
- TraesCS5B03G0439000

Protein biosynthesis > organelle machinery > plastidial ribosome > large ribosomal subunit proteome > component psRPL34 (3):
LOC123062334, LOC123071100, LOC123079472

Protein biosynthesis > organelle machinery > plastidial ribosome > large ribosomal subunit proteome > component psRPL3 (3):
- LOC123132146 (50S ribosomal protein L3, chloroplastic)
- LOC123136179 (50S ribosomal protein L3, chloroplastic)
- LOC123143690 (50S ribosomal protein L3, chloroplastic)

Protein biosynthesis > organelle machinery > plastidial ribosome > large ribosomal subunit proteome > component psRPL35 (2):
LOC123168800, TraesCS7B03G1134600

Protein biosynthesis > organelle machinery > plastidial ribosome > large ribosomal subunit proteome > component psPSRP5 (3):
- LOC123078195 (50S ribosomal protein 5 alpha, chloroplastic)
- LOC123061133 (50S ribosomal protein 5, chloroplastic)
- LOC123069707 (50S ribosomal protein 5, chloroplastic)

Protein biosynthesis > organelle machinery > plastidial ribosome > large ribosomal subunit proteome > component psPSRP6 (3):
LOC123152248, LOC123156910, LOC123165148

Protein biosynthesis > organelle machinery > plastidial ribosome > large ribosomal subunit proteome > component psRPL4 (3):
LOC123097964, LOC123092659, LOC123085380

Protein biosynthesis > organelle machinery > plastidial ribosome > large ribosomal subunit proteome > component psRPL5 (3):
LOC123093756, LOC123098990, LOC123105926

Protein biosynthesis > organelle machinery > plastidial ribosome > large ribosomal subunit proteome > component psRPL6 (4):
- LOC123104269 (50S ribosomal protein L6, chloroplastic)
- LOC123092021 (50S ribosomal protein L6, chloroplastic)
- LOC123097432 (50S ribosomal protein L6, chloroplastic)
- LOC123085916 (50S ribosomal protein L6, chloroplastic)

Protein biosynthesis > organelle machinery > plastidial ribosome > large ribosomal subunit proteome > component psRPL9 (3):
LOC123129097, LOC123146264, LOC543077

Protein biosynthesis > organelle machinery > plastidial ribosome > large ribosomal subunit proteome > component psRPL10 or mtRPL10 (5):
LOC123116563, LOC123164496, LOC123097821, LOC123188656, LOC123092508

Protein biosynthesis > organelle machinery > plastidial ribosome > large ribosomal subunit proteome > component psRPL11 (3):
- LOC123093770 (50S ribosomal protein L11, chloroplastic)
- LOC123105946 (50S ribosomal protein L11, chloroplastic)
- LOC123099005 (50S ribosomal protein L11, chloroplastic)
